Vitamin B6 metabolism in Parabacteroides distasonis ERR1022330
Subsystem of AGORA2 Parabacteroides distasonis ERR1022330, a genome-scale metabolic model of Parabacteroides distasonis ERR1022330, version 2.01. It holds 13 reactions and 8 genes.
Reactions are grouped by the subsystem they have in other AGORA2 strains.

- D-Erythrose 4-phosphate + Water + Nicotinamide adenine dinucleotide <-> 4-Phospho-D-erythronate + 2 proton + Nicotinamide adenine dinucleotide - reduced in the cytoplasm. Erythrose 4-phosphate dehydrogenase (EC 1.2.1.72), encoded by ERR1022330.contigs.RAST.CDS.1526.
- 4-Phospho-D-erythronate + Nicotinamide adenine dinucleotide <-> proton + Nicotinamide adenine dinucleotide - reduced + 2-Oxo-3-hydroxy-4-phosphobutanoate in the cytoplasm. Erythronate 4-phosphate (4per) dehydrogenase (EC 1.1.1.290), encoded by ERR1022330.contigs.RAST.CDS.3743.
- L-glutamate + 2-Oxo-3-hydroxy-4-phosphobutanoate <-> 2-Oxoglutarate + O-Phospho-4-hydroxy-L-threonine in the cytoplasm. O-Phospho-4-hydroxy-L-threonine:2-oxoglutarate aminotransferase (EC 2.6.1.52), encoded by ERR1022330.contigs.RAST.CDS.192.
- Water + O-Phospho-4-hydroxy-L-threonine -> 4-Hydroxy-L-threonine + hydrogenphosphate in the cytoplasm. 4-Hydroxy-L-threonine synthase (EC 4.2.3.1), encoded by ERR1022330.contigs.RAST.CDS.1557.
- Nicotinamide adenine dinucleotide + O-Phospho-4-hydroxy-L-threonine <-> 2-Amino-3-oxo-4-phosphonooxybutyrate + proton + Nicotinamide adenine dinucleotide - reduced in the cytoplasm. NAD-dependent threonine 4-phosphate dehydrogenase (EC 1.1.1.262), encoded by ERR1022330.contigs.RAST.CDS.1623.
- 3-Amino-2-oxopropyl phosphate + 1-deoxy-D-xylulose 5-phosphate -> 2 Water + proton + Pyridoxine 5-phosphate + hydrogenphosphate in the cytoplasm. pyridoxine 5-phosphate synthase (EC 2.6.99.2), encoded by ERR1022330.contigs.RAST.CDS.1182.
- O2 + Pyridoxine 5-phosphate -> Hydrogen peroxide + Pyridoxal 5-phosphate in the cytoplasm. Pyridoxine 5-Phosphate Oxidase (EC 1.4.3.5), encoded by ERR1022330.contigs.RAST.CDS.890.
- Nicotinamide adenine dinucleotide + Pyridoxine 5-phosphate -> proton + Nicotinamide adenine dinucleotide - reduced + Pyridoxal 5-phosphate in the cytoplasm. pyridoxine 5-phosphate oxidase (anaerboic (EC 1.4.3.5), no gene assigned.
- Glyceraldehyde 3-phosphate + L-glutamine + D-ribulose 5-phosphate(2-) -> L-glutamate + 3 Water + proton + hydrogenphosphate + Pyridoxal 5-phosphate in the cytoplasm. Pyridoxine biosynthesis glutamine amidotransferase (EC 2.4.2.-), no gene assigned.
- ATP + Pyridoxamine -> ADP + proton + Pyridoxamine 5-phosphate in the cytoplasm. Pyridoxamine Kinase (EC 2.7.1.35), encoded by ERR1022330.contigs.RAST.CDS.2711.
- Water + O2 + Pyridoxamine 5-phosphate -> Hydrogen peroxide + Ammonium + Pyridoxal 5-phosphate in the cytoplasm. Pyridoxamine 5-Phosphate Oxidase (EC 1.4.3.5), encoded by ERR1022330.contigs.RAST.CDS.890.
- ATP + Pyridoxal -> ADP + proton + Pyridoxal 5-phosphate in the cytoplasm. Pyridoxal Kinase (EC 2.7.1.35), encoded by ERR1022330.contigs.RAST.CDS.2711.
- ATP + Pyridoxine -> ADP + proton + Pyridoxine 5-phosphate in the cytoplasm. Pyridoxine Kinase (EC 2.7.1.35), encoded by ERR1022330.contigs.RAST.CDS.2711.